Organism: Microcystis aeruginosa NIES-843, genome GCF_000010625.1 (Cyanobacteriota); 8 of 9 orthologous groups of one pathway present.

- UbiC, Chorismate lyase (COG3161; EC 4.1.3.40): MAE_RS03900 (WP_002758121.1, 206 aa)
  chorismate = 4-hydroxybenzoate + pyruvate
- UbiA, 4-hydroxybenzoate polyprenyltransferase (COG0382; EC 2.5.1.39): MAE_RS02950 (WP_012264254.1, 293 aa), MAE_RS09615 (WP_002796856.1, 326 aa), MAE_RS17860 (WP_012266819.1, 313 aa)
  an all-trans-polyprenyl diphosphate + 4-hydroxybenzoate = a 4-hydroxy-3-(all-trans-polyprenyl)benzoate + diphosphate
- UbiD, 3-polyprenyl-4-hydroxybenzoate decarboxylase catalytic subunit (COG0043; EC 4.1.1.98): MAE_RS05195 (WP_012264641.1, 501 aa)
  a 4-hydroxy-3-(all-trans-polyprenyl)benzoate + H(+) = a 2-(all-trans-polyprenyl)phenol + CO2
- UbiX, 3-polyprenyl-4-hydroxybenzoate decarboxylase partner subunit (COG0163; EC 2.5.1.129): MAE_RS20890 (WP_012267310.1, 205 aa)
  dimethylallyl phosphate + FMNH2 = prenylated FMNH2 + phosphate
- UbiH, 2-polyprenyl-6-methoxyphenol hydroxylase (COG0654; EC 1.14.13.240): MAE_RS03440 (WP_012264330.1, 654 aa), MAE_RS10745 (WP_012265591.1, 403 aa)
  a 2-(all-trans-polyprenyl)phenol + NADPH + O2 + H(+) = a 3-(all-trans-polyprenyl)benzene-1,2-diol + NADP(+) + H2O
- AarF, Probable protein kinase of UbiI (COG0661): MAE_RS05455 (WP_012264678.1, 559 aa), MAE_RS08205 (WP_012265161.1, 572 aa), MAE_RS08425 (WP_012265196.1, 549 aa), MAE_RS19345 (WP_004162703.1, 562 aa), MAE_RS21205 (WP_012267363.1, 663 aa)
- UbiG, 2-polyprenyl-6-hydroxyphenol methylase (COG2227; EC 2.1.1.222): MAE_RS04255 (WP_012264474.1, 251 aa), MAE_RS05840 (WP_012264752.1, 576 aa), MAE_RS14160 (WP_012266202.1, 293 aa), MAE_RS17165 (WP_012266699.1, 396 aa), MAE_RS18185 (WP_012266876.1, 324 aa), MAE_RS24095 (WP_002758172.1, 230 aa), MAE_RS25960 (WP_004158845.1, 205 aa), MAE_RS25970 (WP_004158847.1, 210 aa)
  a 3-(all-trans-polyprenyl)benzene-1,2-diol + S-adenosyl-L-methionine = a 2-methoxy-6-(all-trans-polyprenyl)phenol + S-adenosyl-L-homocysteine + H(+)
- COQ4, Ubiquinone biosynthesis protein COQ4 (COG5031; EC 4.1.1.130): MAE_RS31080 (WP_231859816.1, 161 aa)
  a 4-hydroxy-3-methoxy-5-(all-trans-polyprenyl)benzoate + H(+) = a 2-methoxy-6-(all-trans-polyprenyl)phenol + CO2
Not found in this genome: COQ7 (COG2941)

Pathway or system: Ubiquinone biosynthesis.
